# Cytoskeleton organisation > actin and tubulin folding > CCT chaperonin folding complex > subunit alpha (CCT1)

Organism: Solanum lycopersicum
Source: MapMan bin assignment (MapMan store resource 539)

Genes assigned to this bin (1):
- LOC101267060 (T-complex protein 1 subunit alpha)

Identifier: 20.3.1.1
Parent bin: Cytoskeleton organisation > actin and tubulin folding > CCT chaperonin folding complex
